TCA cycle, glyoxylate bypass in Denitratisoma oestradiolicum DSM 16959

Genome GCF_902813185.1 (Betaproteobacteria); 2 of 2 orthologous groups present.

- AceA, Isocitrate lyase (COG2224; EC 4.1.3.1): DENOEST_RS02880 (WP_145769911.1, 436 aa)
- AceB, Malate synthase (COG2225; EC 2.3.3.9): DENOEST_RS11845 (WP_145771263.1, 532 aa)
